Organism: Lonicera japonica
Source: MapMan bin assignment (PLAZA 5.0)

Genes assigned to this bin (1):
- Lj6A827T50

MapMan bin: Cell wall organisation > sporopollenin > biosynthesis > acyl-CoA synthetase (ACS5)
Identifier: 21.8.1.3
Parent bin: Cell wall organisation > sporopollenin > biosynthesis
